Organism: Desulfurobacterium atlanticum. Proteins placed by automatic annotation (unreviewed entries).

Member: beta-ketoacyl-[acyl-carrier-protein] synthase III (EC 2.3.1.180). Genes: fabH (SAMN06265340_10326, A0A238YDB0)
  malonyl-[ACP] + acetyl-CoA + H(+) = 3-oxobutanoyl-[ACP] + CO2 + CoA [RHEA:12080]
Member: 3-oxoacyl-[acyl-carrier-protein] reductase (EC 1.1.1.100). Genes: SAMN06265340_10741 (A0A238Z9Q3)
  a (3R)-hydroxyacyl-[ACP] + NADP(+) = a 3-oxoacyl-[ACP] + NADPH + H(+) [RHEA:17397]
Member: beta-ketoacyl-[acyl-carrier-protein] synthase I (EC 2.3.1.41); beta-ketoacyl-[acyl-carrier-protein] synthase II (EC 2.3.1.179). Genes: SAMN06265340_101253 (A0A238XT45)
  a fatty acyl-[ACP] + malonyl-[ACP] + H(+) = a 3-oxoacyl-[ACP] + holo-[ACP] + CO2 [RHEA:22836]
  (9Z)-hexadecenoyl-[ACP] + malonyl-[ACP] + H(+) = 3-oxo-(11Z)-octadecenoyl-[ACP] + holo-[ACP] + CO2 [RHEA:55040]
Other members. Genes: SAMN06265340_101104 (A0A238XN79), acpP (SAMN06265340_10742, A0A238ZA18)

Pathway: fatty acid biosynthesis (lipid metabolism) in Desulfurobacterium atlanticum.
